PpGpp biosynthesis in Vibrio gazogenes DSM 21264 = NBRC 103151

Class: Purine metabolism. Proteins placed by automatic annotation (unreviewed entries).

Sub-pathway: ppGpp from GDP
Step 1 of 1: guanosine-3',5'-bis(diphosphate) 3'-diphosphatase (EC 3.1.7.2). Genes: SAMN02745781_02755 (A0A1M5D3N8)
  guanosine 3',5'-bis(diphosphate) + H2O = GDP + diphosphate + H(+) [RHEA:14253]

Sub-pathway: ppGpp from GTP
Step 2 of 2: guanosine-5'-triphosphate,3'-diphosphate diphosphatase (EC 3.6.1.40). Genes: gppA (SAMN02745781_03589, A0A1M5FU84)
  guanosine 3'-diphosphate 5'-triphosphate + H2O = guanosine 3',5'-bis(diphosphate) + phosphate + H(+) [RHEA:13073]
